Lipid metabolism > lipid degradation > fatty acid degradation > auxiliary degradation activities > acyl-CoA thioesterase
Coffea canephora, MapMan bin assignment (PLAZA 5.0)

Identifier: 5.7.3.5.4
Parent bin: Lipid metabolism > lipid degradation > fatty acid degradation > auxiliary degradation activities

Genes assigned to this bin (1):
- Cc11_g09950
